DTDP-L-rhamnose biosynthesis in Paraclostridium bifermentans

Class: Carbohydrate biosynthesis. Proteins placed by automatic annotation (unreviewed entries).

Other members. Genes: D4A35_00500 (A0A5P3X836), D4A35_00450 (A0A5P3X9R7)
